3-phenylpropanoate degradation in Amycolatopsis pithecellobii

Class: Aromatic compound metabolism. Proteins placed by automatic annotation (unreviewed entries).

Member: 3-carboxyethylcatechol 2,3-dioxygenase (EC 1.13.11.16). Genes: mhpB (GKO32_16405, A0A6N7YR95)
  (2E)-3-(2,3-dihydroxyphenyl)prop-2-enoate + O2 = (2Z,4E,7E)-2-hydroxy-6-oxonona-2,4,7-trienedioate + H(+) [RHEA:25054]
  3-(2,3-dihydroxyphenyl)propanoate + O2 = (2Z,4E)-2-hydroxy-6-oxonona-2,4-dienedioate + H(+) [RHEA:23840]
